Pathway: Base excision repair - Alcaligenes aquatilis
KEGG pathway aaqu03410
Organism: Alcaligenes aquatilis (Prokaryotes > Bacteria > Betaproteobacteria > Alcaligenes)
Derived from the reference map by orthology, which does not show that the pathway is active here.
Only part of this genome's gene assignments is listed here.
Class: Genetic Information Processing > Replication and repair

## Genes
xth (D3M96_11285): exodeoxyribonuclease III [K01142; EC 3.1.11.2]
xth (D3M96_17055): exodeoxyribonuclease III [K01142; EC 3.1.11.2]
D3M96_06170: DNA-3-methyladenine glycosylase 2 family protein [K01247; EC 3.2.2.21]
D3M96_16750: methylated-DNA--[protein]-cysteine S-methyltransferase [K01247; EC 3.2.2.21]
ligA (D3M96_13925): NAD-dependent DNA ligase LigA [K01972; EC 6.5.1.2]
D3M96_06700: DNA polymerase I [K02335; EC 2.7.7.7]
mutY (D3M96_16990): A\/G-specific adenine glycosylase [K03575; EC 3.2.2.31]
D3M96_01125: uracil-DNA glycosylase [K03648; EC 3.2.2.27]
D3M96_06305: DNA-3-methyladenine glycosylase [K03652; EC 3.2.2.21]
recJ (D3M96_09045): single-stranded-DNA-specific exonuclease RecJ [K07462; EC 3.1.-.-]
D3M96_03800: bifunctional DNA-formamidopyrimidine glycosylase\/DNA-(apurinic or apyrimidinic site) lyase [K10563; EC 3.2.2.23, 4.2.99.18]
nth (D3M96_13870): endonuclease III [K10773; EC 3.2.2.-, 4.2.99.18]
D3M96_13945: uracil-DNA glycosylase [K21929; EC 3.2.2.27]
